Organism: Cicer arietinum
Source: PlantRegMap
Method: promoter scan with the factor's binding motif, no further support

Genes with the motif in their promoter (1201):
LOC101488296, LOC101488312, LOC101488315, LOC101488343, LOC101488356, LOC101488373, LOC101488447, LOC101488532, LOC101488580, LOC101488605, LOC101488617, LOC101488636, LOC101488705, LOC101488713, LOC101488741, LOC101488784, LOC101488793, LOC101488803, LOC101488813, LOC101488853, LOC101488863, LOC101488919, LOC101488930, LOC101488938, LOC101488945,
LOC101488961, LOC101488987, LOC101488997, LOC101489007, LOC101489017, LOC101489029, LOC101489092, LOC101489225, LOC101489260, LOC101489261, LOC101489284, LOC101489309, LOC101489319, LOC101489332, LOC101489358, LOC101489430, LOC101489654, LOC101489669, LOC101489723, LOC101489792, LOC101489870, LOC101489872, LOC101489902, LOC101489914, LOC101489939,
LOC101489965, LOC101489967, LOC101489974, LOC101490039, LOC101490054, LOC101490077, LOC101490078, LOC101490106, LOC101490117, LOC101490150, LOC101490244, LOC101490258, LOC101490270, LOC101490278, LOC101490311, LOC101490361, LOC101490414, LOC101490420, LOC101490427, LOC101490431, LOC101490466, LOC101490469, LOC101490543, LOC101490610, LOC101490624,
LOC101490641, LOC101490684, LOC101490714, LOC101490725, LOC101490746, LOC101490748, LOC101490793, LOC101490803, LOC101490809, LOC101490810, LOC101490831, LOC101490881, LOC101490892, LOC101490897, LOC101490910, LOC101490929, LOC101490978, LOC101490987, LOC101490990, LOC101491007, LOC101491096, LOC101491105, LOC101491122, LOC101491133, LOC101491208,
LOC101491243, LOC101491300, LOC101491304, LOC101491324, LOC101491335, LOC101491392, LOC101491396, LOC101491422, LOC101491441, LOC101491485, LOC101491486, LOC101491492, LOC101491518, LOC101491531, LOC101491533, LOC101491559, LOC101491568, LOC101491599, LOC101491637, LOC101491651, LOC101491677, LOC101491706, LOC101491753, LOC101491807, LOC101491816,
LOC101491870, LOC101491893, LOC101491912, LOC101491923, LOC101491934, LOC101491965, LOC101491972, LOC101491975, LOC101491987, LOC101491995, LOC101492048, LOC101492052, LOC101492079, LOC101492083, LOC101492168, LOC101492188, LOC101492199, LOC101492207, LOC101492212, LOC101492218, LOC101492226, LOC101492264, LOC101492265, LOC101492273, LOC101492360,
LOC101492387, LOC101492389, LOC101492406, LOC101492477, LOC101492493, LOC101492527, LOC101492545, LOC101492556, LOC101492604, LOC101492617, LOC101492628, LOC101492660, LOC101492669, LOC101492678, LOC101492687, LOC101492698, LOC101492725, LOC101492734, LOC101492745, LOC101492761, LOC101492768, LOC101492788, LOC101492804, LOC101492807, LOC101492877,
LOC101492880, LOC101492910, LOC101492962, LOC101493008, LOC101493015, LOC101493039, LOC101493040, LOC101493052, LOC101493054, LOC101493087, LOC101493124, LOC101493162, LOC101493166, LOC101493229, LOC101493239, LOC101493321, LOC101493337, LOC101493356, LOC101493359, LOC101493386, LOC101493394, LOC101493398, LOC101493420, LOC101493458, LOC101493506,
LOC101493519, LOC101493524, LOC101493533, LOC101493534, LOC101493552, LOC101493594, LOC101493603, LOC101493609, LOC101493618, LOC101493633, LOC101493655, LOC101493697, LOC101493707, LOC101493711, LOC101493718, LOC101493735, LOC101493741, LOC101493787, LOC101493800, LOC101493843, LOC101493851, LOC101493875, LOC101493941, LOC101493947, LOC101493973,
LOC101494040, LOC101494045, LOC101494069, LOC101494073, LOC101494101, LOC101494111, LOC101494131, LOC101494144, LOC101494159, LOC101494210, LOC101494219, LOC101494260, LOC101494267, LOC101494282, LOC101494283, LOC101494300, LOC101494334, LOC101494365, LOC101494387, LOC101494396, LOC101494399, LOC101494417, LOC101494498, LOC101494505, LOC101494529,
LOC101494547, LOC101494561, LOC101494564, LOC101494567, LOC101494573, LOC101494639, LOC101494667, LOC101494741, LOC101494749, LOC101494756, LOC101494840, LOC101494857, LOC101494863, LOC101494870, LOC101494873, LOC101494895, LOC101494914, LOC101494929, LOC101494968, LOC101495004, LOC101495018, LOC101495071, LOC101495083, LOC101495248, LOC101495271,
LOC101495307, LOC101495311, LOC101495330, LOC101495350, LOC101495373, LOC101495396, LOC101495428, LOC101495434, LOC101495457, LOC101495473, LOC101495487, LOC101495503, LOC101495529, LOC101495535, LOC101495551, LOC101495557, LOC101495645, LOC101495663, LOC101495690, LOC101495721, LOC101495724, LOC101495760, LOC101495772, LOC101495788, LOC101495809,
LOC101495827, LOC101495831, LOC101495864, LOC101495866, LOC101495881, LOC101495918, LOC101495974, LOC101495988, LOC101496105, LOC101496132, LOC101496143, LOC101496145, LOC101496148, LOC101496156, LOC101496161, LOC101496181, LOC101496184, LOC101496214, LOC101496218, LOC101496235, LOC101496247, LOC101496262, LOC101496274, LOC101496287, LOC101496290,
LOC101496448, LOC101496476, LOC101496533, LOC101496539, LOC101496551, LOC101496606, LOC101496628, LOC101496652, LOC101496664, LOC101496676, LOC101496685, LOC101496712, LOC101496720, LOC101496766, LOC101496798, LOC101496823, LOC101496827, LOC101496845, LOC101496881, LOC101496922, LOC101496985, LOC101496995, LOC101497001, LOC101497034, LOC101497087,
LOC101497139, LOC101497178, LOC101497185, LOC101497186, LOC101497243, LOC101497265, LOC101497303, LOC101497309, LOC101497361, LOC101497377, LOC101497379, LOC101497399, LOC101497409, LOC101497420, LOC101497503, LOC101497526, LOC101497540, LOC101497561, LOC101497581, LOC101497587, LOC101497637, LOC101497644, LOC101497658, LOC101497747, LOC101497787,
LOC101497804, LOC101497914, LOC101497960, LOC101497996, LOC101498015, LOC101498016, LOC101498021, LOC101498059, LOC101498065, LOC101498078, LOC101498084, LOC101498091, LOC101498103, LOC101498113, LOC101498128, LOC101498132, LOC101498137, LOC101498139, LOC101498193, LOC101498232, LOC101498272, LOC101498322, LOC101498329, LOC101498370, LOC101498377,
LOC101498401, LOC101498479, LOC101498514, LOC101498565, LOC101498581, LOC101498695, LOC101498791, LOC101498801, LOC101498934, LOC101498987, LOC101499023, LOC101499030, LOC101499063, LOC101499095, LOC101499105, LOC101499111, LOC101499114, LOC101499202, LOC101499204, LOC101499260, LOC101499267, LOC101499275, LOC101499315, LOC101499321, LOC101499328,
LOC101499337, LOC101499489, LOC101499512, LOC101499514, LOC101499515, LOC101499517, LOC101499592, LOC101499615, LOC101499687, LOC101499697, LOC101499714, LOC101499742, LOC101499765, LOC101499767, LOC101499780, LOC101499797, LOC101499801, LOC101499838, LOC101499865, LOC101499887, LOC101499925, LOC101499951, LOC101499983, LOC101500049, LOC101500055,
LOC101500077, LOC101500120, LOC101500125, LOC101500147, LOC101500184, LOC101500195, LOC101500244, LOC101500252, LOC101500298, LOC101500316, LOC101500361, LOC101500365, LOC101500386, LOC101500397, LOC101500498, LOC101500536, LOC101500543, LOC101500547, LOC101500565, LOC101500569, LOC101500577, LOC101500579, LOC101500615, LOC101500678, LOC101500693,
LOC101500737, LOC101500785, LOC101500789, LOC101500824, LOC101500827, LOC101500879, LOC101500883, LOC101500935, LOC101500968, LOC101500988, LOC101500989, LOC101501082, LOC101501087, LOC101501102, LOC101501181, LOC101501193, LOC101501222, LOC101501240, LOC101501241, LOC101501251, LOC101501296, LOC101501298, LOC101501302, LOC101501373, LOC101501421,
LOC101501432, LOC101501483, LOC101501504, LOC101501514, LOC101501515, LOC101501560, LOC101501581, LOC101501597, LOC101501657, LOC101501682, LOC101501684, LOC101501686, LOC101501733, LOC101501747, LOC101501751, LOC101501799, LOC101501890, LOC101501925, LOC101501928, LOC101501929, LOC101501943, LOC101501979, LOC101501984, LOC101501991, LOC101502000,
LOC101502058, LOC101502086, LOC101502126, LOC101502137, LOC101502192, LOC101502195, LOC101502214, LOC101502261, LOC101502263, LOC101502279, LOC101502380, LOC101502401, LOC101502511, LOC101502525, LOC101502542, LOC101502547, LOC101502607, LOC101502620, LOC101502632, LOC101502693, LOC101502712, LOC101502723, LOC101502773, LOC101502816, LOC101502831,
LOC101502933, LOC101502957, LOC101502967, LOC101502995, LOC101503021, LOC101503026, LOC101503051, LOC101503053, LOC101503056, LOC101503071, LOC101503096, LOC101503105, LOC101503122, LOC101503135, LOC101503153, LOC101503174, LOC101503191, LOC101503222, LOC101503254, LOC101503260, LOC101503264, LOC101503276, LOC101503280, LOC101503282, LOC101503306,
LOC101503316, LOC101503337, LOC101503340, LOC101503350, LOC101503380, LOC101503401, LOC101503410, LOC101503423, LOC101503431, LOC101503474, LOC101503478, LOC101503483, LOC101503489, LOC101503548, LOC101503569, LOC101503574, LOC101503607, LOC101503608, LOC101503619, LOC101503626, LOC101503654, LOC101503673, LOC101503684, LOC101503697, LOC101503710,
LOC101503739, LOC101503780, LOC101503818, LOC101503830, LOC101503837, LOC101503848, LOC101503862, LOC101503872, LOC101503875, LOC101503927, LOC101503940, LOC101503943, LOC101504010, LOC101504011, LOC101504029, LOC101504057, LOC101504128, LOC101504135, LOC101504199, LOC101504311, LOC101504350, LOC101504352, LOC101504383, LOC101504499, LOC101504516,
LOC101504531, LOC101504647, LOC101504729, LOC101504733, LOC101504759, LOC101504801, LOC101504821, LOC101504832, LOC101504847, LOC101504849, LOC101504864, LOC101504873, LOC101504886, LOC101504903, LOC101504910, LOC101504924, LOC101504987, LOC101505084, LOC101505092, LOC101505096, LOC101505148, LOC101505149, LOC101505169, LOC101505174, LOC101505180,
LOC101505217, LOC101505221, LOC101505251, LOC101505259, LOC101505291, LOC101505311, LOC101505313, LOC101505323, LOC101505345, LOC101505379, LOC101505442, LOC101505491, LOC101505507, LOC101505521, LOC101505534, LOC101505536, LOC101505571, LOC101505583, LOC101505612, LOC101505615, LOC101505621, LOC101505629, LOC101505659, LOC101505683, LOC101505698,
LOC101505715, LOC101505744, LOC101505770, LOC101505774, LOC101505841, LOC101505879, LOC101505889, LOC101505890, LOC101505901, LOC101505906, LOC101505942, LOC101505974, LOC101505982, LOC101506009, LOC101506069, LOC101506085, LOC101506149, LOC101506177, LOC101506179, LOC101506222, LOC101506249, LOC101506255, LOC101506260, LOC101506284, LOC101506384,
LOC101506393, LOC101506429, LOC101506432, LOC101506473, LOC101506508, LOC101506509, LOC101506512, LOC101506520, LOC101506525, LOC101506544, LOC101506554, LOC101506639, LOC101506689, LOC101506765, LOC101506812, LOC101506816, LOC101506825, LOC101506844, LOC101506847, LOC101506856, LOC101506901, LOC101506909, LOC101506927, LOC101506942, LOC101506995,
LOC101507133, LOC101507153, LOC101507163, LOC101507177, LOC101507228, LOC101507230, LOC101507247, LOC101507248, LOC101507263, LOC101507269, LOC101507287, LOC101507300, LOC101507308, LOC101507330, LOC101507376, LOC101507380, LOC101507440, LOC101507447, LOC101507469, LOC101507473, LOC101507516, LOC101507569, LOC101507580, LOC101507583, LOC101507589,
LOC101507650, LOC101507654, LOC101507656, LOC101507696, LOC101507733, LOC101507754, LOC101507797, LOC101507847, LOC101507863, LOC101507882, LOC101507883, LOC101507890, LOC101507896, LOC101507959, LOC101507962, LOC101507990, LOC101508016, LOC101508034, LOC101508050, LOC101508121, LOC101508122, LOC101508124, LOC101508129, LOC101508130, LOC101508131,
LOC101508140, LOC101508201, LOC101508225, LOC101508255, LOC101508260, LOC101508281, LOC101508307, LOC101508428, LOC101508439, LOC101508447, LOC101508450, LOC101508524, LOC101508527, LOC101508533, LOC101508590, LOC101508629, LOC101508635, LOC101508667, LOC101508671, LOC101508690, LOC101508702, LOC101508838, LOC101508913, LOC101508917, LOC101508929,
LOC101508977, LOC101508978, LOC101508993, LOC101509006, LOC101509081, LOC101509105, LOC101509115, LOC101509116, LOC101509122, LOC101509135, LOC101509159, LOC101509185, LOC101509208, LOC101509243, LOC101509249, LOC101509265, LOC101509273, LOC101509279, LOC101509291, LOC101509341, LOC101509342, LOC101509389, LOC101509437, LOC101509456, LOC101509459,
LOC101509519, LOC101509522, LOC101509565, LOC101509602, LOC101509615, LOC101509619, LOC101509652, LOC101509654, LOC101509661, LOC101509665, LOC101509731, LOC101509737, LOC101509746, LOC101509759, LOC101509769, LOC101509779, LOC101509790, LOC101509823, LOC101509829, LOC101509833, LOC101509846, LOC101509870, LOC101509873, LOC101509959, LOC101509963,
LOC101509971, LOC101509990, LOC101510073, LOC101510074, LOC101510083, LOC101510085, LOC101510136, LOC101510145, LOC101510150, LOC101510156, LOC101510222, LOC101510237, LOC101510247, LOC101510294, LOC101510307, LOC101510331, LOC101510351, LOC101510359, LOC101510361, LOC101510372, LOC101510416, LOC101510444, LOC101510449, LOC101510468, LOC101510516,
LOC101510523, LOC101510531, LOC101510535, LOC101510600, LOC101510605, LOC101510631, LOC101510632, LOC101510684, LOC101510699, LOC101510722, LOC101510737, LOC101510826, LOC101510835, LOC101510836, LOC101510873, LOC101510994, LOC101511007, LOC101511025, LOC101511047, LOC101511090, LOC101511175, LOC101511180, LOC101511186, LOC101511205, LOC101511245,
LOC101511284, LOC101511294, LOC101511299, LOC101511306, LOC101511336, LOC101511338, LOC101511350, LOC101511381, LOC101511405, LOC101511432, LOC101511437, LOC101511450, LOC101511465, LOC101511498, LOC101511499, LOC101511538, LOC101511554, LOC101511575, LOC101511592, LOC101511609, LOC101511621, LOC101511625, LOC101511702, LOC101511753, LOC101511758,
LOC101511816, LOC101511817, LOC101511829, LOC101511841, LOC101511851, LOC101511865, LOC101511869, LOC101511891, LOC101511893, LOC101511907, LOC101511957, LOC101511966, LOC101511999, LOC101512007, LOC101512029, LOC101512073, LOC101512077, LOC101512085, LOC101512091, LOC101512198, LOC101512229, LOC101512249, LOC101512260, LOC101512277, LOC101512286,
LOC101512329, LOC101512346, LOC101512382, LOC101512444, LOC101512446, LOC101512454, LOC101512484, LOC101512500, LOC101512517, LOC101512532, LOC101512602, LOC101512635, LOC101512638, LOC101512654, LOC101512668, LOC101512771, LOC101512787, LOC101512794, LOC101512844, LOC101512914, LOC101512941, LOC101512960, LOC101512987, LOC101512990, LOC101513038,
LOC101513050, LOC101513061, LOC101513063, LOC101513064, LOC101513116, LOC101513163, LOC101513164, LOC101513191, LOC101513198, LOC101513361, LOC101513401, LOC101513404, LOC101513416, LOC101513436, LOC101513475, LOC101513488, LOC101513574, LOC101513578, LOC101513599, LOC101513620, LOC101513628, LOC101513633, LOC101513684, LOC101513697, LOC101513699,
LOC101513703, LOC101513712, LOC101513715, LOC101513723, LOC101513728, LOC101513795, LOC101513821, LOC101513822, LOC101513863, LOC101513922, LOC101513944, LOC101513986, LOC101514064, LOC101514072, LOC101514076, LOC101514100, LOC101514107, LOC101514170, LOC101514195, LOC101514207, LOC101514250, LOC101514288, LOC101514320, LOC101514346, LOC101514355,
LOC101514532, LOC101514595, LOC101514620, LOC101514622, LOC101514637, LOC101514644, LOC101514669, LOC101514704, LOC101514706, LOC101514722, LOC101514768, LOC101514810, LOC101514836, LOC101514845, LOC101514894, LOC101514998, LOC101515002, LOC101515030, LOC101515042, LOC101515054, LOC101515075, LOC101515084, LOC101515087, LOC101515088, LOC101515105,
LOC101515163, LOC101515165, LOC101515208, LOC101515217, LOC101515246, LOC101515254, LOC101515306, LOC101515315, LOC101515328, LOC101515368, LOC101515432, LOC101515441, LOC101515466, LOC101515505, LOC101515508, LOC101515533, LOC101515549, LOC101515648, LOC101515667, LOC101515673, LOC101515717, LOC101515726, LOC101515767, LOC101515774, LOC105851069,
LOC105851071, LOC105851079, LOC105851088, LOC105851092, LOC105851095, LOC105851106, LOC105851110, LOC105851121, LOC105851147, LOC105851169, LOC105851217, LOC105851223, LOC105851233, LOC105851238, LOC105851248, LOC105851272, LOC105851274, LOC105851275, LOC105851285, LOC105851298, LOC105851324, LOC105851360, LOC105851369, LOC105851401, LOC105851407,
LOC105851421, LOC105851422, LOC105851440, LOC105851443, LOC105851515, LOC105851536, LOC105851550, LOC105851562, LOC105851567, LOC105851570, LOC105851599, LOC105851600, LOC105851615, LOC105851689, LOC105851710, LOC105851740, LOC105851755, LOC105851766, LOC105851811, LOC105851826, LOC105851869, LOC105851874, LOC105851891, LOC105851896, LOC105851956,
LOC105851962, LOC105851992, LOC105851999, LOC105852004, LOC105852018, LOC105852022, LOC105852028, LOC105852034, LOC105852066, LOC105852087, LOC105852095, LOC105852103, LOC105852127, LOC105852140, LOC105852160, LOC105852180, LOC105852218, LOC105852237, LOC105852242, LOC105852262, LOC105852287, LOC105852295, LOC105852302, LOC105852309, LOC105852334,
LOC105852351, LOC105852353, LOC105852357, LOC105852370, LOC105852409, LOC105852411, LOC105852429, LOC105852434, LOC105852437, LOC105852488, LOC105852495, LOC105852500, LOC105852512, LOC105852516, LOC105852517, LOC105852540, LOC105852542, LOC105852588, LOC105852591, LOC105852599, LOC105852615, LOC105852621, LOC105852631, LOC105852639, LOC105852667,
LOC105852724, LOC105852739, LOC105852750, LOC105852788, LOC105852805, LOC105852842, LOC105852853, LOC105852864, LOC105852886, LOC105852900, LOC105852904, LOC105852951, LOC105853025, LOC105853029, LOC105853066, LOC105853093, LOC105853095, LOC105853096, LOC105853107, LOC105853117, TRNAC-GCA, TRNAG-CCC, TRNAG-GCC, TRNAL-AAG, UGT73P7,
UGT79B24

Regulon: LOC101500468 targets
Product: uncharacterized LOC101500468
